Fatty acid beta-oxidation in Caballeronia terrestris

Class: Lipid metabolism. Proteins placed by automatic annotation (unreviewed entries).

Member: long-chain-acyl-CoA dehydrogenase (EC 1.3.8.8); medium-chain acyl-CoA dehydrogenase (EC 1.3.8.7). Genes: AWB67_02376 (A0A158I8V5)
  a long-chain 2,3-saturated fatty acyl-CoA + oxidized [electron-transfer flavoprotein] + H(+) = a long-chain (2E)-enoyl-CoA + reduced [electron-transfer flavoprotein] [RHEA:17721]
  a medium-chain 2,3-saturated fatty acyl-CoA + oxidized [electron-transfer flavoprotein] + H(+) = a medium-chain (2E)-enoyl-CoA + reduced [electron-transfer flavoprotein] [RHEA:14477]
Member: 3-hydroxyacyl-CoA dehydrogenase (EC 1.1.1.35). Genes: AWB67_01813 (A0A158HI94), AWB67_03574 (A0A158JBC5)
  a (3S)-3-hydroxyacyl-CoA + NAD(+) = a 3-oxoacyl-CoA + NADH + H(+) [RHEA:22432]
